(R)-mevalonate biosynthesis in Anser brachyrhynchus

Class: Metabolic intermediate biosynthesis. Proteins placed by automatic annotation (unreviewed entries).

Sub-pathway: (R)-mevalonate from acetyl-CoA
Step 2 of 3: hydroxymethylglutaryl-CoA synthase (EC 2.3.3.10). Genes: HMGCS1 (A0A8B9C1P7), HMGCS2 (A0A8B9CYS4)
  acetoacetyl-CoA + acetyl-CoA + H2O = (3S)-3-hydroxy-3-methylglutaryl-CoA + CoA + H(+) [RHEA:10188]
Step 3 of 3: hydroxymethylglutaryl-CoA reductase (NADPH) (EC 1.1.1.34). Genes: HMGCR (A0A8B9B8I7)
  (R)-mevalonate + 2 NADP(+) + CoA = (3S)-3-hydroxy-3-methylglutaryl-CoA + 2 NADPH + 2 H(+) [RHEA:15989]
